One subsystem of EMBL GEMs Ponticaulis koreensis DSM 19734, a genome-scale metabolic model of Ponticaulis koreensis DSM 19734: 3 reactions and 2 genes.
The model file names no subsystems; reactions are grouped by the subsystem or pathway that their identifiers have in BiGG, VMH, KEGG or MetaCyc, so a group may be only a fragment of its pathway.

1. Acetoin dehydrogenase, EC 1.1.1.303
   NAD+ + R Acetoin → H+ + NADH + Diacetyl  (cytosol)
   Genes: WP_022694984.1

2. Acetoin dehydrogenase
   NADP+ + R Acetoin → H+ + NADPH + Diacetyl  (cytosol)
   Genes: WP_022694984.1

3. HCO3 equilibration reaction, EC 4.2.1.1
   CO2 + H2O ⇌ H+ + Bicarbonate  (cytosol)
   Genes: WP_022694356.1 (can also be spontaneous)

Genes: WP_022694984.1, WP_022694356.1

Subsystem: Butanoate metabolism